GDP-L-fucose biosynthesis via de novo pathway in Plasmodium reichenowi

Class: Nucleotide-sugar biosynthesis. Proteins placed by automatic annotation (unreviewed entries).

Other members. Genes: FS (PRCDC_1013400, A0A060RYK3)
